Organism: Postia placenta MAD-698-R-SB12. Proteins placed by automatic annotation (unreviewed entries).

Other members. Genes: POSPLADRAFT_1065660 (A0A1X6N438)

Pathway: L-arabinan degradation (glycan metabolism) in Postia placenta MAD-698-R-SB12.
